# Lipid metabolism > glycerolipid biosynthesis > phosphatidylcholine > phosphotidyl-base N-methyltransferase

Organism: Punica granatum
Source: MapMan bin assignment (PLAZA 5.0)

Genes assigned to this bin (1):
- PGR102G1952

Identifier: 5.2.5.2
Parent bin: Lipid metabolism > glycerolipid biosynthesis > phosphatidylcholine
